(R)-pantothenate biosynthesis in Stecheria intestinalis

Class: Cofactor biosynthesis. Proteins placed by automatic annotation (unreviewed entries).

Sub-pathway: (R)-pantoate from 3-methyl-2-oxobutanoate
Step 2 of 2: 2-dehydropantoate 2-reductase (EC 1.1.1.169). Genes: FYJ51_11360 (A0A7X2NTX5), FYJ51_03745 (A0A7X2TG03)
  (R)-pantoate + NADP(+) = 2-dehydropantoate + NADPH + H(+) [RHEA:16233]
